Homologous recombination - Candida tropicalis
KEGG pathway ctp03440
Organism: Candida tropicalis (Eukaryotes > Fungi > Ascomycetes > Pichiomycetes)
Genes are placed on KEGG's reference pathway by orthology. The organism may not use every step.
Class: Genetic Information Processing > Replication and repair

Interactions and regulation (reference wiring, genes placed by orthology)
Key: -> activation, -| inhibition, => induced expression, =| repressed expression, --- binding, -+- dissociation, ..> indirect effect, -/- lost interaction, ... state change.
CTRG_02382 [RAD50] --- CTRG_04860 [MRE11]

Genes
CTRG_02382: conserved hypothetical protein [K10866; EC 3.6.-.-]
CTRG_04860: conserved hypothetical protein [K10865]
CTRG_02792: hypothetical protein [K04728; EC 2.7.11.1]
CTRG_02793: hypothetical protein [K04728; EC 2.7.11.1]
CTRG_03765: predicted protein [K10881]
CTRG_01810: conserved hypothetical protein [K10958]
CTRG_01108: conserved hypothetical protein [K07466]
CTRG_01746: conserved hypothetical protein [K10739]
CTRG_03391: conserved hypothetical protein [K10740]
CTRG_00891: DNA repair protein RAD51 [K04482]
CTRG_02992: predicted protein [K10873]
CTRG_03891: predicted protein [K10959]
CTRG_03630: DNA repair and recombination protein RAD54 [K10875; EC 5.6.2.-]
CTRG_02020: conserved hypothetical protein [K10877; EC 5.6.2.-]
CTRG_05098: DNA polymerase delta catalytic subunit [K02327; EC 2.7.7.7]
CTRG_06077: conserved hypothetical protein [K02328]
CTRG_04830: conserved hypothetical protein [K03504]
CTRG_01930: hypothetical protein [K10901; EC 5.6.2.4]
CTRG_02493: conserved hypothetical protein [K03165; EC 5.6.2.1]
CTRG_02989: small nuclear ribonucleoprotein E [K08991; EC 3.1.22.-]
CTRG_02939: conserved hypothetical protein [K10882; EC 3.1.22.-]
